Cofactor and Prosthetic Group Biosynthesis in Vibrio ostreicida UCD KL16
Subsystem of EMBL GEMs Vibrio ostreicida UCD KL16, a genome-scale metabolic model of Vibrio ostreicida UCD KL16. It holds 160 reactions and 151 genes.
The model file names no subsystems; reactions are grouped by the subsystem or pathway that their identifiers have in BiGG, VMH, KEGG or MetaCyc, so a group may be only a fragment of its pathway.

1. 4-amino-4-deoxychorismate synthase (ADCS), EC 2.6.1.85
   Chorismate + L-Glutamine -> 4-amino-4-deoxychorismate + L-Glutamate  (cytosol)
   Genes: WP_076589419.1 and WP_076589844.1

2. 4-aminobenzoate synthase (ADCL), EC 4.1.3.38
   4-amino-4-deoxychorismate -> 4-Aminobenzoate + H+ + Pyruvate  (cytosol)
   Genes: WP_076585222.1 or WP_076585224.1

3. Dihydropteroate synthase (DHPS2), EC 2.5.1.15
   4-Aminobenzoate + 6-hydroxymethyl-dihydropterin pyrophosphate -> Dihydropteroate + Diphosphate  (cytosol)
   Genes: WP_076586235.1

4. Dihydrofolate synthase (DHFS), EC 6.3.2.17
   ATP + Dihydropteroate + L-Glutamate -> ADP + 7,8-Dihydrofolate + H+ + Phosphate  (cytosol)
   Genes: WP_076585471.1

5. Dihydrofolate reductase (DHFR), EC 1.5.1.3
   7,8-Dihydrofolate + H+ + Nicotinamide adenine dinucleotide phosphate - reduced <-> Nicotinamide adenine dinucleotide phosphate + 5,6,7,8-Tetrahydrofolate  (cytosol)
   Genes: WP_076586060.1

6. 1-deoxy-D-xylulose 5-phosphate synthase (DXPS), EC 2.2.1.7
   Glyceraldehyde 3-phosphate + H+ + Pyruvate -> CO2 + 1-deoxy-D-xylulose 5-phosphate  (cytosol)
   Genes: WP_076585602.1

7. 1-deoxy-D-xylulose reductoisomerase (DXPRIi), EC 1.1.1.267
   1-deoxy-D-xylulose 5-phosphate + H+ + Nicotinamide adenine dinucleotide phosphate - reduced -> 2-C-methyl-D-erythritol 4-phosphate + Nicotinamide adenine dinucleotide phosphate  (cytosol)
   Genes: WP_076586495.1

8. 2-C-methyl-D-erythritol 4-phosphate cytidylyltransferase (MEPCT), EC 2.7.7.60
   2-C-methyl-D-erythritol 4-phosphate + CTP + H+ -> 4-(cytidine 5'-diphospho)-2-C-methyl-D-erythritol + Diphosphate  (cytosol)
   Genes: WP_076586094.1

9. 4-(cytidine 5'-diphospho)-2-C-methyl-D-erythritol kinase (CDPMEK), EC 2.7.1.148
   4-(cytidine 5'-diphospho)-2-C-methyl-D-erythritol + ATP -> 2-phospho-4-(cytidine 5'-diphospho)-2-C-methyl-D-erythritol + ADP + H+  (cytosol)
   Genes: WP_076587554.1

10. 2-C-methyl-D-erythritol 2,4-cyclodiphosphate synthase (MECDPS), EC 4.6.1.12
   2-phospho-4-(cytidine 5'-diphospho)-2-C-methyl-D-erythritol -> 2-C-methyl-D-erythritol 2,4-cyclodiphosphate + CMP  (cytosol)
   Genes: WP_076586096.1

11. 2C-methyl-D-erythritol 2,4 cyclodiphosphate dehydratase (MECDPDH2)
   2-C-methyl-D-erythritol 2,4-cyclodiphosphate + Nicotinamide adenine dinucleotide - reduced -> 1-hydroxy-2-methyl-2-(E)-butenyl 4-diphosphate + H2O + Nicotinamide adenine dinucleotide  (cytosol)
   Genes: WP_076585805.1 or WP_076588421.1

12. 1-hydroxy-2-methyl-2-(E)-butenyl 4-diphosphate reductase (dmpp) (DMPPS), EC 1.17.1.2
   H+ + 1-hydroxy-2-methyl-2-(E)-butenyl 4-diphosphate + Nicotinamide adenine dinucleotide - reduced -> Dimethylallyl diphosphate + H2O + Nicotinamide adenine dinucleotide  (cytosol)
   Genes: WP_076585304.1 or WP_076590092.1

13. Dimethylallyltranstransferase (DMATT), EC 2.5.1.1
   Dimethylallyl diphosphate + Isopentenyl diphosphate -> Geranyl diphosphate + Diphosphate  (cytosol)
   Genes: WP_076585600.1

14. Geranyltranstransferase (GRTT), EC 2.5.1.10
   Geranyl diphosphate + Isopentenyl diphosphate -> Farnesyl diphosphate + Diphosphate  (cytosol)
   Genes: WP_076585600.1

15. Heme O synthase (HEMEOS), EC 2.5.1.-
   Farnesyl diphosphate + H2O + Protoheme -> Heme O + Diphosphate  (cytosol)
   Genes: WP_076588304.1 or WP_076589645.1

16. Octaprenyl pyrophosphate synthase (OCTDPS), EC 2.5.1.90
   Farnesyl diphosphate + 5 Isopentenyl diphosphate -> All-trans-Octaprenyl diphosphate + 5 Diphosphate  (cytosol)
   Genes: WP_076586050.1

17. 1,4-dihydroxy-2-naphthoate octaprenyltransferase (DHNAOT)
   1,4-Dihydroxy-2-naphthoate + All-trans-Octaprenyl diphosphate -> 2-Demethylmenaquinone 8 + CO2 + H+ + Diphosphate  (cytosol)
   Genes: WP_076588915.1

18. S-adenosylmethione:2-demethylmenaquinone methyltransferase (AMMQT8_2)
   2-Demethylmenaquinone 8 + S-Adenosyl-L-methionine -> S-Adenosyl-L-homocysteine + H+ + Menaquinone 8  (cytosol)
   Genes: WP_076588914.1 or WP_076590231.1

19. L-aspartate oxidase (ASPO4)
   L-Aspartate + Menaquinone 8 -> H+ + Iminoaspartate + Menaquinol 8  (cytosol)
   Genes: WP_076589983.1

20. Quinolinate synthase (QULNS), EC 2.5.1.72
   Dihydroxyacetone phosphate + Iminoaspartate -> 2 H2O + Phosphate + Quinolinate  (cytosol)
   Genes: WP_076587118.1

21. Nicotinate-nucleotide diphosphorylase (carboxylating) (NNDPR), EC 2.4.2.19
   2 H+ + 5-Phospho-alpha-D-ribose 1-diphosphate + Quinolinate -> CO2 + Nicotinate D-ribonucleotide + Diphosphate  (cytosol)
   Genes: WP_076586127.1

22. 1,4-dihydroxy-2-naphthoate octaprenyltransferase (DHNAOT4), EC 2.5.1.74
   1,4-Dihydroxy-2-naphthoate + H+ + All-trans-Octaprenyl diphosphate -> 2-Demethylmenaquinol 8 + CO2 + Diphosphate  (cytosol)
   Genes: WP_076588915.1

23. S-adenosylmethione:2-demthylmenaquinole methyltransferase (menaquinone 8) (AMMQLT8), EC 2.1.1.163
   2-Demethylmenaquinol 8 + S-Adenosyl-L-methionine -> S-Adenosyl-L-homocysteine + H+ + Menaquinol 8  (cytosol)
   Genes: WP_076590231.1

24. Hydroxybenzoate octaprenyltransferase (HBZOPT), EC 2.5.1.39
   4-Hydroxybenzoate + All-trans-Octaprenyl diphosphate -> 3-Octaprenyl-4-hydroxybenzoate + Diphosphate  (cytosol)
   Genes: WP_076590646.1

25. Octaprenyl-hydroxybenzoate decarboxylase (OPHBDC), EC 4.1.1.98
   3-Octaprenyl-4-hydroxybenzoate + H+ -> 2-Octaprenylphenol + CO2  (cytosol)
   Genes: WP_076590292.1

26. 2-Octaprenylphenol hydroxylase (OPHHX)
   2-Octaprenylphenol + 0.5 O2 -> 2-Octaprenyl-6-hydroxyphenol  (cytosol)
   Genes: WP_076590233.1

27. Undecaprenyl diphosphate synthase (UDCPDPS), EC 2.5.1, 2.5.1.31, 2.5.1.
   Farnesyl diphosphate + 8 Isopentenyl diphosphate -> 8 Diphosphate + Undecaprenyl diphosphate  (cytosol)
   Genes: WP_076586491.1

28. 1-hydroxy-2-methyl-2-(E)-butenyl 4-diphosphate reductase (ipdp) (IPDPS), EC 1.17.1.2
   H+ + 1-hydroxy-2-methyl-2-(E)-butenyl 4-diphosphate + Nicotinamide adenine dinucleotide - reduced -> H2O + Isopentenyl diphosphate + Nicotinamide adenine dinucleotide  (cytosol)
   Genes: WP_076585304.1 or WP_076590092.1

29. 2C-methyl-D-erythritol 2,4 cyclodiphosphate dehydratase (MECDPDH5)
   2-C-methyl-D-erythritol 2,4-cyclodiphosphate + 2 Flavodoxin reduced + H+ -> 2 Flavodoxin semi oxidized + 1-hydroxy-2-methyl-2-(E)-butenyl 4-diphosphate + H2O  (cytosol)
   Genes: (WP_076585643.1 and WP_076585805.1) or (WP_076585805.1 and WP_076586129.1)

30. Pyridoxine 5'-phosphate synthase (PDX5PS)
   1-deoxy-D-xylulose 5-phosphate + Nicotinamide adenine dinucleotide + O-Phospho-4-hydroxy-L-threonine -> CO2 + H+ + 2 H2O + Nicotinamide adenine dinucleotide - reduced + Pyridoxine 5'-phosphate + Phosphate  (cytosol)
   Genes: WP_076586068.1 and WP_076590001.1

31. Pyridoxine 5'-phosphate oxidase (PDX5POi), EC 1.4.3.5
   O2 + Pyridoxine 5'-phosphate -> Hydrogen peroxide + Pyridoxal 5'-phosphate  (cytosol)
   Genes: WP_076588155.1

32. D-alanine transaminase (ALATA_D2)
   D-Alanine + Pyridoxal 5'-phosphate -> Pyridoxamine 5'-phosphate + Pyruvate  (cytosol)
   Genes: WP_076586573.1 or WP_076588861.1 or (WP_076586573.1 and WP_076588861.1)

33. Pyridoxamine 5'-phosphate oxidase (PYAM5PO), EC 1.4.3.5
   H2O + O2 + Pyridoxamine 5'-phosphate -> Hydrogen peroxide + Ammonium + Pyridoxal 5'-phosphate  (cytosol)
   Genes: WP_076588155.1

34. Alanine transaminase (ALATA_L2)
   L-Alanine + Pyridoxal 5'-phosphate -> Pyridoxamine 5'-phosphate + Pyruvate  (cytosol)
   Genes: WP_076586573.1 or WP_076588861.1 or (WP_076586573.1 and WP_076588861.1)

35. Thiazole phosphate synthesis (THZPSN)
   ATP + L-Cysteine + 1-deoxy-D-xylulose 5-phosphate + L-Tyrosine -> 4-Methyl-5-(2-phosphoethyl)-thiazole + L-Alanine + AMP + CO2 + H+ + H2O + Diphosphate + 4-Hydroxy-benzyl alcohol  (cytosol)
   Genes: WP_076586474.1 or (WP_076585592.1 and WP_076586395.1 and WP_076590208.1 and WP_076590210.1 and WP_076590211.1) or (WP_076585592.1 and WP_076585936.1 and WP_076590208.1 and WP_076590209.1 and WP_076590210.1 and WP_076590211.1)

36. Thiamine-phosphate diphosphorylase (TMPPP), EC 2.5.1.3
   2-Methyl-4-amino-5-hydroxymethylpyrimidine diphosphate + 4-Methyl-5-(2-phosphoethyl)-thiazole + H+ -> Diphosphate + Thiamin monophosphate  (cytosol)
   Genes: WP_076588231.1 or WP_076590207.1

37. Thiamine-phosphate kinase (TMPK), EC 2.7.4.16
   ATP + Thiamin monophosphate -> ADP + Thiamine diphosphate  (cytosol)
   Genes: WP_076585592.1 or WP_076586474.1

38. 2-oxoglutarate decarboxylase (OXGDC2), EC 4.1.1.71
   2-Oxoglutarate + H+ + Thiamine diphosphate -> CO2 + Succinate semialdehyde-thiamin diphosphate anion  (cytosol)
   Genes: WP_076585165.1

39. 2-succinyl-6-hydroxy-2,4-cyclohexadiene 1-carboxylate synthase (SHCHCS2)
   Isochorismate + Succinate semialdehyde-thiamin diphosphate anion -> 2-Succinyl-6-hydroxy-2,4-cyclohexadiene-1-carboxylate + Pyruvate + Thiamine diphosphate  (cytosol)
   Genes: WP_076585165.1

40. O-succinylbenzoate-CoA synthase (SUCBZS), EC 4.2.1.113
   2-Succinyl-6-hydroxy-2,4-cyclohexadiene-1-carboxylate -> H2O + O-Succinylbenzoate  (cytosol)
   Genes: WP_076585159.1

41. O-succinylbenzoate-CoA ligase (SUCBZL), EC 6.2.1.26
   ATP + Coenzyme A + O-Succinylbenzoate -> AMP + Diphosphate + O-Succinylbenzoyl-CoA  (cytosol)
   Genes: WP_076585963.1

42. 1,4-dihydroxy-2-napthoyl-CoA synthase (DHNCOAS)
   H+ + O-Succinylbenzoyl-CoA -> 1,4-dihydroxy-2-napthoyl-CoA + H2O  (cytosol)
   Genes: WP_076585161.1

43. 1,4-dihydroxy-2-napthoyl-CoA thioesterase (DHNCOAT)
   1,4-dihydroxy-2-napthoyl-CoA + H2O -> Coenzyme A + 1,4-Dihydroxy-2-naphthoate + H+  (cytosol)
   Genes: WP_076587131.1

44. Naphthoate synthase (NPHS), EC 4.1.3.36
   O-Succinylbenzoyl-CoA -> Coenzyme A + 1,4-Dihydroxy-2-naphthoate  (cytosol)
   Genes: WP_076585161.1 or WP_076589361.1

45. Thiamin pyrophosphatase (TDP), EC 3.6.1.15
   H2O + Thiamine diphosphate -> H+ + Phosphate + Thiamin monophosphate  (cytosol)
   Genes: WP_076589287.1

46. Thiazole phosphate synthesis (THZPSN3)
   ATP + Dehydroglycine + 1-deoxy-D-xylulose 5-phosphate + H+ + IscS with bound sulfur + Nicotinamide adenine dinucleotide phosphate - reduced -> 4-Methyl-5-(2-phosphoethyl)-thiazole + AMP + CO2 + 2 H2O + IscS sulfur acceptor protein + Nicotinamide adenine dinucleotide phosphate + Diphosphate  (cytosol)
   Genes: WP_076585592.1 and WP_076585936.1 and WP_076590208.1 and WP_076590209.1 and WP_076590211.1

47. ISC Cysteine desulfuration (ICYSDS)
   L-Cysteine + IscS sulfur acceptor protein -> L-Alanine + IscS with bound sulfur  (cytosol)
   Genes: WP_076585936.1

48. ISC [2Fe-2S] regeneration (I2FE2SR)
   [2Fe-1S] desulfurated iron-sulfur cluster + IscS with bound sulfur + IscU scaffold protein -> 4 H+ + IscS sulfur acceptor protein + IscU with bound [2Fe-2S] cluster  (cytosol)
   Genes: WP_076585934.1 and WP_076585936.1

49. ISC [2Fe-2S] Synthesis II (I2FE2SS2)
   Flavin adenine dinucleotide reduced + 2 Fe2+ + 2 IscS with bound sulfur + IscU with bound [2Fe-2S] cluster -> Flavin adenine dinucleotide oxidized + 6 H+ + 2 IscS sulfur acceptor protein + IscU with two bound [2Fe-2S] clusters  (cytosol)
   Genes: WP_076585934.1 and WP_076585936.1 and WP_076590675.1

50. ISC [4Fe-4S] Reduction (I4FE4SR)
   Flavin adenine dinucleotide reduced + 2 H+ + IscU with two bound [2Fe-2S] clusters -> Flavin adenine dinucleotide oxidized + IscU with bound [4Fe-4S] cluster  (cytosol)
   Genes: WP_076585934.1

51. ISC [4Fe-4S] Transfer (I4FE4ST)
   4 H+ + IscU with bound [4Fe-4S] cluster -> [4Fe-4S] iron-sulfur cluster + IscU scaffold protein  (cytosol)
   Genes: WP_076585932.1 and WP_076585934.1

52. Lipoate synthase (LIPOS)
   [4Fe-4S] iron-sulfur cluster + 2 S-Adenosyl-L-methionine + H+ + Nicotinamide adenine dinucleotide + Octanoate (protein bound) -> [2Fe-2S] iron-sulfur cluster + 2 5'-Deoxyadenosine + 2 Fe2+ + Lipoate (protein bound) + 2 L-Methionine + Nicotinamide adenine dinucleotide - reduced  (cytosol)
   Genes: WP_076586577.1

53. Biotin synthase (BTS5)
   [2Fe-2S] iron-sulfur cluster + S-Adenosyl-L-methionine + Dethiobiotin -> [2Fe-1S] desulfurated iron-sulfur cluster + Biotin + 5'-Deoxyadenosine + H+ + L-Methionine  (cytosol)
   Genes: WP_076587042.1

54. Biotin synthase (BTS3r), EC 2.8.1.6
   Dethiobiotin + 2 Sulfur <-> Biotin + Hydrogen sulfide  (cytosol)

55. 5'-deoxyadenosine nuclosidase (5DOAN)
   5'-Deoxyadenosine + H2O -> 5'-deoxyribose + Adenine  (cytosol)
   Genes: WP_076590050.1

56. Ferrochelatase (FCLT), EC 4.99.1.1
   Fe2+ + Protoporphyrin -> 2 H+ + Protoheme  (cytosol)
   Genes: WP_076586649.1

57. Sirohydrochlorin ferrochelatase (SHCHF), EC 4.99.1.4
   Fe2+ + Sirohydrochlorin -> 3 H+ + Siroheme  (cytosol)
   Genes: WP_076589798.1

58. ISC [2Fe-2S] Transfer (I2FE2ST)
   4 H+ + IscU with bound [2Fe-2S] cluster -> [2Fe-2S] iron-sulfur cluster + IscU scaffold protein  (cytosol)
   Genes: WP_076585932.1 and WP_076585934.1

59. MoaD sulfuration (nadh, assumed) (MOADSUx)
   IscS with bound sulfur + MoaD Protein with bound AMP + Nicotinamide adenine dinucleotide - reduced -> AMP + IscS sulfur acceptor protein + MoaD Protein with thiocarboxylate + Nicotinamide adenine dinucleotide  (cytosol)
   Genes: WP_076585936.1 and WP_076587377.1

60. Molybdopterin synthase (MPTS)
   Cyclic pyranopterin monophosphate + Cu2+ + 2 MoaD Protein with thiocarboxylate -> 5 H+ + 2 MoaD Protein with carboxylate + Molybdopterin  (cytosol)
   Genes: WP_076587375.1 and WP_076587377.1

61. Molybdopterin synthase sulfurylase (MPTSS)
   ATP + H+ + MoaD Protein with carboxylate -> MoaD Protein with bound AMP + Diphosphate  (cytosol)
   Genes: WP_076585813.1 or WP_076588617.1

62. Molybdopterin adenylyltransferase (MPTAT), EC 2.7.7.75
   ATP + H+ + Molybdopterin -> Adenylated molybdopterin + Diphosphate  (cytosol)
   Genes: WP_076587382.1

63. Bis-molybdenum cofactor synthase (BMOCOS)
   Molybdenum cofactor + Adenylated molybdopterin -> AMP + Bis-molybdenum cofactor + Cu2+  (cytosol)
   Genes: WP_076588618.1

64. Bis-molybdopterin guanine dinucleotide synthase (single GDP) (BMOGDS1)
   Bis-molybdenum cofactor + GTP + H+ -> Bis-molybdopterin mono-guanine dinucleotide + Diphosphate  (cytosol)

65. Bis-molybdopterin guanine dinucleotide synthase (BMOGDS2)
   Bis-molybdopterin mono-guanine dinucleotide + GTP + H+ -> Bis-molybdopterin guanine dinucleotide + Diphosphate  (cytosol)

66. Molybdenum cofactor synthase (MOCOS)
   2 H+ + Molybdate + Adenylated molybdopterin -> AMP + Cu2+ + H2O + Molybdenum cofactor  (cytosol)
   Genes: WP_076588618.1

67. Gamma-glutamylcysteine synthetase (GLUCYS), EC 6.3.2.2
   ATP + L-Cysteine + L-Glutamate -> ADP + Gamma-L-Glutamyl-L-cysteine + H+ + Phosphate  (cytosol)
   Genes: WP_076589538.1

68. Glutathione synthetase (GTHS), EC 6.3.2.3
   ATP + Gamma-L-Glutamyl-L-cysteine + Glycine -> ADP + Reduced glutathione + H+ + Phosphate  (cytosol)
   Genes: WP_076590689.1

69. Formaldehyde glutathione ligase (spontaneous) (FALGTHLs), EC 4.4.1.22
   Formaldehyde + Reduced glutathione <-> Hydroxymethylglutathione  (cytosol)
   Genes: none (spontaneous)

70. Formaldehyde dehydrogenase (FALDH2), EC 1.1.1, 1.1.1.284
   Hydroxymethylglutathione + Nicotinamide adenine dinucleotide <-> S-Formylglutathione + H+ + Nicotinamide adenine dinucleotide - reduced  (cytosol)
   Genes: WP_076590138.1

71. S-Formylglutathione hydralase (SFGTHi), EC 3.1.2.12
   S-Formylglutathione + H2O -> Formate + Reduced glutathione + H+  (cytosol)
   Genes: WP_076590139.1

72. Glutathione oxidoreductase (GTHOr), EC 1.8.1.7
   Oxidized glutathione + H+ + Nicotinamide adenine dinucleotide phosphate - reduced <-> 2 Reduced glutathione + Nicotinamide adenine dinucleotide phosphate  (cytosol)
   Genes: WP_076590272.1

73. Glutamyl-tRNA synthetase (GLUTRS), EC 6.1.1.24
   ATP + L-Glutamate + TRNA (Glu) -> AMP + L-Glutamyl-tRNA(Glu) + Diphosphate  (cytosol)
   Genes: WP_076586162.1 or WP_076586659.1

74. Glutamyl-tRNA reductase (GLUTRR), EC 1.2.1.70
   L-Glutamyl-tRNA(Glu) + H+ + Nicotinamide adenine dinucleotide phosphate - reduced -> L-Glutamate 1-semialdehyde + Nicotinamide adenine dinucleotide phosphate + TRNA (Glu)  (cytosol)
   Genes: WP_076587552.1

75. Glutamate-1-semialdehyde aminotransferase (G1SAT), EC 5.4.3.8
   L-Glutamate 1-semialdehyde <-> 5-Amino-4-oxopentanoate  (cytosol)
   Genes: WP_076586209.1

76. Porphobilinogen synthase (PPBNGS), EC 4.2.1.24
   2 5-Amino-4-oxopentanoate -> H+ + 2 H2O + Porphobilinogen  (cytosol)
   Genes: WP_076590238.1

77. Hydroxymethylbilane synthase (HMBS), EC 4.3.1.8
   H2O + 4 Porphobilinogen -> Hydroxymethylbilane + 4 Ammonium  (cytosol)
   Genes: WP_076590677.1

78. Uroporphyrinogen-III synthase (UPP3S), EC 4.2.1.75
   Hydroxymethylbilane -> H2O + Uroporphyrinogen III  (cytosol)
   Genes: WP_076590678.1

79. Uroporphyrinogen methyltransferase (UPP3MT), EC 2.1.1.107
   2 S-Adenosyl-L-methionine + Uroporphyrinogen III -> 2 S-Adenosyl-L-homocysteine + Dihydrosirohydrochlorin + H+  (cytosol)
   Genes: WP_076589798.1 or WP_076590679.1

80. Sirohydrochlorin dehydrogenase (NAD) (SHCHD2), EC 1.3.1.76
   Dihydrosirohydrochlorin + Nicotinamide adenine dinucleotide -> H+ + Nicotinamide adenine dinucleotide - reduced + Sirohydrochlorin  (cytosol)
   Genes: WP_076589798.1

81. Uroporphyrinogen decarboxylase (uroporphyrinogen III) (UPPDC1), EC 4.1.1.37
   4 H+ + Uroporphyrinogen III -> 4 CO2 + Coproporphyrinogen III  (cytosol)
   Genes: WP_076590606.1

82. Coproporphyrinogen oxidase (O2 required) (CPPPGO), EC 1.3.3.3
   Coproporphyrinogen III + 2 H+ + O2 -> 2 CO2 + 2 H2O + Protoporphyrinogen IX  (cytosol)
   Genes: WP_076590447.1

83. Protoporphyrinogen oxidase (aerobic) (PPPGO), EC 1.3.3.4
   1.5 O2 + Protoporphyrinogen IX -> 3 H2O + Protoporphyrin  (cytosol)
   Genes: WP_076587550.1 or WP_076590511.1

84. Protoporphyrinogen oxidase (anaerobic) (PPPGO3), EC 1.3.3.4
   3 Fumarate + Protoporphyrinogen IX -> Protoporphyrin + 3 Succinate  (cytosol)
   Genes: WP_076590511.1

85. Oxygen Independent coproporphyrinogen-III oxidase (CPPPGO2), EC 1.3.99.22
   2 S-Adenosyl-L-methionine + Coproporphyrinogen III -> 2 CO2 + 2 5'-Deoxyadenosine + 2 L-Methionine + Protoporphyrinogen IX  (cytosol)
   Genes: WP_076590244.1 or WP_076590698.1

86. O-Phospho-4-hydroxy-L-threonine:2-oxoglutarate aminotransferase (OHPBAT), EC 2.6.1.52
   L-Glutamate + 2-Oxo-3-hydroxy-4-phosphobutanoate <-> 2-Oxoglutarate + O-Phospho-4-hydroxy-L-threonine  (cytosol)
   Genes: WP_076584915.1

87. 2-succinyl-5-enolpyruvyl-6-hydroxy-3-cyclohexene-1-carboxylate synthase (SEPHCHCS), EC 2.2.1.9
   2-Oxoglutarate + H+ + Isochorismate -> 2-succinyl-5-enolpyruvyl-6-hydroxy-3-cyclohexene-1-carboxylate + CO2  (cytosol)
   Genes: WP_076585165.1

88. 2-succinyl-6-hydroxy-2,4-cyclohexadiene 1-carboxylate synthase (SHCHCS3), EC 4.2.99.20
   2-succinyl-5-enolpyruvyl-6-hydroxy-3-cyclohexene-1-carboxylate -> 2-Succinyl-6-hydroxy-2,4-cyclohexadiene-1-carboxylate + Pyruvate  (cytosol)
   Genes: WP_076585163.1

89. 4-Hydroxy-L-threonine synthase (4HTHRS), EC 4.2.3.1
   H2O + O-Phospho-4-hydroxy-L-threonine -> 4-Hydroxy-L-threonine + Phosphate  (cytosol)
   Genes: WP_076590043.1

90. 4-Hydroxy-L-threonine kinase (4HTHRK), EC 2.7.1
   4-Hydroxy-L-threonine + ATP -> ADP + H+ + O-Phospho-4-hydroxy-L-threonine  (cytosol)
   Genes: WP_076590041.1

91. 4-amino-2-methyl-5-phosphomethylpyrimidine synthetase (AMPMS)
   5-amino-1-(5-phospho-D-ribosyl)imidazole + H2O -> 4-Amino-2-methyl-5-phosphomethylpyrimidine + 2 Formate + 4 H+  (cytosol)
   Genes: WP_076590206.1

92. Phosphomethylpyrimidine kinase (PMPK), EC 2.7.4.7
   4-Amino-2-methyl-5-phosphomethylpyrimidine + ATP -> 2-Methyl-4-amino-5-hydroxymethylpyrimidine diphosphate + ADP  (cytosol)
   Genes: WP_076588231.1

93. 2-Methyl-4-amino-5-hydroxymethylpyrimidine diphosphatase (2MAHMP)
   2-Methyl-4-amino-5-hydroxymethylpyrimidine diphosphate + H2O -> 4-Amino-2-methyl-5-phosphomethylpyrimidine + H+ + Phosphate  (cytosol)
   Genes: WP_076589286.1 or WP_076589287.1

94. 4-amino-2-methyl-5-phosphomethylpyrimidine synthetase (AMPMS2)
   5-amino-1-(5-phospho-D-ribosyl)imidazole + H2O + Nicotinamide adenine dinucleotide -> 4-Amino-2-methyl-5-phosphomethylpyrimidine + 2 Formate + 3 H+ + Nicotinamide adenine dinucleotide - reduced  (cytosol)
   Genes: WP_076590206.1

95. Aspartate 1-decarboxylase (ASP1DC), EC 4.1.1.15
   L-Aspartate + H+ -> Beta-Alanine + CO2  (cytosol)
   Genes: WP_076584929.1

96. Pantothenate synthase (PANTS), EC 6.3.2.1
   Beta-Alanine + ATP + (R)-Pantoate -> AMP + H+ + (R)-Pantothenate + Diphosphate  (cytosol)
   Genes: WP_076586154.1

97. Pantothenate kinase (PNTK), EC 2.7.1.33
   ATP + (R)-Pantothenate -> D-4'-Phosphopantothenate + ADP + H+  (cytosol)
   Genes: WP_076588910.1

98. Phosphopantothenate-cysteine ligase (PPNCL2), EC 6.3.2.5
   D-4'-Phosphopantothenate + CTP + L-Cysteine -> N-((R)-4-Phosphopantothenoyl)-L-cysteine + CMP + H+ + Diphosphate  (cytosol)
   Genes: WP_076589035.1

99. Phosphopantothenoylcysteine decarboxylase (PPCDC), EC 4.1.1.36
   N-((R)-4-Phosphopantothenoyl)-L-cysteine + H+ -> CO2 + Pantetheine 4'-phosphate  (cytosol)
   Genes: WP_076589035.1

100. Pantetheine-phosphate adenylyltransferase (PTPATi), EC 2.7.7.3
   ATP + H+ + Pantetheine 4'-phosphate -> Dephospho-CoA + Diphosphate  (cytosol)
   Genes: WP_076589030.1

101. Dephospho-CoA kinase (DPCOAK), EC 2.7.1.24
   ATP + Dephospho-CoA -> ADP + Coenzyme A + H+  (cytosol)
   Genes: WP_076586117.1

102. L-aspartate oxidase (ASPO3)
   L-Aspartate + Ubiquinone-8 -> H+ + Iminoaspartate + Ubiquinol-8  (cytosol)
   Genes: WP_076589983.1

103. L-aspartate oxidase (ASPO5), EC 1.5.99
   L-Aspartate + Fumarate -> H+ + Iminoaspartate + Succinate  (cytosol)
   Genes: WP_076589983.1

104. L-aspartate oxidase (ASPO6), EC 1.4.3.16
   L-Aspartate + O2 -> H+ + Hydrogen peroxide + Iminoaspartate  (cytosol)
   Genes: WP_076589983.1

105. Biotin synthase (ala-L producing) (BTS2)
   L-Cysteine + Dethiobiotin -> L-Alanine + Biotin + 2 H+  (cytosol)
   Genes: WP_076587042.1

106. Biotin synthase (BTS4), EC 2.8.1.6
   S-Adenosyl-L-methionine + Dethiobiotin + Sulfur -> Biotin + 5'-Deoxyadenosine + H+ + L-Methionine  (cytosol)
   Genes: WP_076587042.1

107. Cobinamide adenyltransferase (CBIAT), EC 2.5.1.17
   ATP + Cobinamide + H+ <-> Adenosyl cobinamide + Inorganic triphosphate  (cytosol)
   Genes: WP_076587344.1

108. Cob(I)alamin adenosyltransferase (CBLAT), EC 2.5.1.17
   ATP + Cob(I)alamin + H+ <-> Adenosylcobalamin + Inorganic triphosphate  (cytosol)
   Genes: WP_076587344.1

109. Cobinamide adenyltransferase (CBIAT_DELETE)
   ATP + Cobinamide + H2O -> Adenosyl cobinamide + Phosphate + Diphosphate  (cytosol)
   Genes: WP_076587344.1

110. Cob(I)alamin adenosyltransferase (CBLAT_DELETE), EC 2.5.1.17
   ATP + Cob(I)alamin + H2O -> Adenosylcobalamin + Phosphate + Diphosphate  (cytosol)
   Genes: WP_076587344.1

111. Chorismate pyruvate lyase (CHRPL), EC 4.1.3.40
   Chorismate -> 4-Hydroxybenzoate + Pyruvate  (cytosol)
   Genes: WP_076590647.1

112. Cyclic pyranopterin monophosphate synthase (CPMPS), EC 4.1.99.18
   GTP + H2O -> Cyclic pyranopterin monophosphate + Diphosphate  (cytosol)
   Genes: WP_076587380.1 and WP_076587588.1

113. 3,4-Dihydroxy-2-butanone-4-phosphate synthase (DB4PS), EC 4.1.99.12
   D-Ribulose 5-phosphate -> 3,4-dihydroxy-2-butanone 4-phosphate + Formate + H+  (cytosol)
   Genes: WP_076586468.1 or WP_076589418.1

114. Riboflavin synthase (RBFSa), EC 2.5.1.78
   4-(1-D-Ribitylamino)-5-aminouracil + 3,4-dihydroxy-2-butanone 4-phosphate -> 6,7-Dimethyl-8-(1-D-ribityl)lumazine + 2 H2O + Phosphate  (cytosol)
   Genes: WP_076586470.1

115. Riboflavin synthase (RBFSb), EC 2.5.1.9
   2 6,7-Dimethyl-8-(1-D-ribityl)lumazine -> 4-(1-D-Ribitylamino)-5-aminouracil + Riboflavin  (cytosol)
   Genes: WP_076586466.1 or WP_076586470.1

116. Flavin reductase (FLVR), EC 1.5.1.41
   H+ + Nicotinamide adenine dinucleotide phosphate - reduced + Riboflavin -> Nicotinamide adenine dinucleotide phosphate + Reduced riboflavin  (cytosol)
   Genes: WP_076590293.1 or (WP_076589779.1 and WP_076589918.1)

117. Flavin reductase (NAD) (FLVRx), EC 1.5.1.41
   H+ + Nicotinamide adenine dinucleotide - reduced + Riboflavin -> Nicotinamide adenine dinucleotide + Reduced riboflavin  (cytosol)
   Genes: WP_076590293.1

118. Riboflavin kinase (RBFK), EC 2.7.1.26
   ATP + Riboflavin -> ADP + FMN + H+  (cytosol)
   Genes: WP_076590088.1 or WP_076590157.1

119. FMN adenylyltransferase (FMNAT), EC 2.7.7.2
   ATP + FMN + H+ -> Flavin adenine dinucleotide oxidized + Diphosphate  (cytosol)
   Genes: WP_076590088.1

120. FMN reductase (FMNRx), EC 1.5.1.42
   FMN + H+ + Nicotinamide adenine dinucleotide - reduced -> Reduced FMN + Nicotinamide adenine dinucleotide  (cytosol)
   Genes: WP_076586875.1 or WP_076590293.1

121. FMN reductase (FMNRx2), EC 1.5.1.39
   FMN + H+ + Nicotinamide adenine dinucleotide phosphate - reduced -> Reduced FMN + Nicotinamide adenine dinucleotide phosphate  (cytosol)
   Genes: WP_076590293.1 or (WP_076589779.1 and WP_076589918.1)

122. 2,3-dihydroxybenzoylserine hydrolase (DHBSH)
   2,3-dihydroxybenzoylserine + H2O -> 2,3-Dihydroxybenzoate + L-Serine  (cytosol)

123. 2,3-dihydroxybenzoate adenylate synthase (DHBS), EC 2.7.7.58
   2,3-Dihydroxybenzoate + ATP + H+ -> (2,3-Dihydroxybenzoyl)adenylate + Diphosphate  (cytosol)
   Genes: WP_076589753.1

124. Enterochelin synthase (ENTCS)
   3 (2,3-Dihydroxybenzoyl)adenylate + 3 L-seryl-AMP -> 6 AMP + Enterochelin + 9 H+  (cytosol)
   Genes: WP_076585065.1

125. Enterochelin synthase (ENTCS_1)
   3 (2,3-Dihydroxybenzoyl)adenylate + 3 L-seryl-AMP -> 6 AMP + Enterochelin + 6 H+  (cytosol)
   Genes: WP_076585065.1

126. (L-seryl)adenylate synthase (SERASr)
   ATP + H+ + L-Serine <-> Diphosphate + L-seryl-AMP  (cytosol)
   Genes: WP_076587744.1

127. Erythrose 4-phosphate dehydrogenase (E4PD), EC 1.2.1.72
   D-Erythrose 4-phosphate + H2O + Nicotinamide adenine dinucleotide <-> 4-Phospho-D-erythronate + 2 H+ + Nicotinamide adenine dinucleotide - reduced  (cytosol)
   Genes: WP_076586755.1 or WP_076587227.1 or WP_076590662.1

128. Erythronate 4-phosphate (4per) dehydrogenase (PERD), EC 1.1.1.290
   4-Phospho-D-erythronate + Nicotinamide adenine dinucleotide <-> H+ + Nicotinamide adenine dinucleotide - reduced + 2-Oxo-3-hydroxy-4-phosphobutanoate  (cytosol)
   Genes: WP_076585481.1

129. FAD reductase (FADRx), EC 1.5.1.45
   Flavin adenine dinucleotide oxidized + H+ + Nicotinamide adenine dinucleotide - reduced -> Flavin adenine dinucleotide reduced + Nicotinamide adenine dinucleotide  (cytosol)
   Genes: WP_076590293.1

130. FAD reductase (FADRx2), EC 1.5.1.45
   Flavin adenine dinucleotide oxidized + H+ + Nicotinamide adenine dinucleotide phosphate - reduced -> Flavin adenine dinucleotide reduced + Nicotinamide adenine dinucleotide phosphate  (cytosol)
   Genes: WP_076589779.1 and WP_076589918.1

131. Fe(III) reduction (FE3Ri)
   Flavin adenine dinucleotide reduced + 2 Fe3+ -> Flavin adenine dinucleotide oxidized + 2 Fe2+ + 2 H+  (cytosol)
   Genes: WP_076590293.1

132. GDP diphosphokinase (GDPDPK), EC 2.7.6.5
   ATP + GDP -> AMP + H+ + Guanosine 3',5'-bis(diphosphate)  (cytosol)
   Genes: WP_076589066.1 or WP_076590008.1

133. Guanosine-3',5'-bis(diphosphate) 3'-diphosphatase (PPGPPDP), EC 3.1.7.2
   H2O + Guanosine 3',5'-bis(diphosphate) -> GDP + Diphosphate  (cytosol)
   Genes: WP_076589066.1

134. GTP cyclohydrolase I (GTPCI), EC 3.5.4.16
   GTP + H2O -> 2-Amino-4-hydroxy-6-(erythro-1,2,3-trihydroxypropyl)dihydropteridine triphosphate + Formate + H+  (cytosol)
   Genes: WP_076588619.1

135. Dihydroneopterin triphosphate pyrophosphatase (DNTPPA), EC 3.6.1.67
   2-Amino-4-hydroxy-6-(erythro-1,2,3-trihydroxypropyl)dihydropteridine triphosphate + H2O -> Dihydroneopterin monophosphate + H+ + Diphosphate  (cytosol)
   Genes: WP_076586355.1 or WP_076587859.1 or WP_076590070.1 or WP_076590284.1

136. Dihydroneopterin monophosphate dephosphorylase (DNMPPA), EC 3.6.1.-
   Dihydroneopterin monophosphate + H2O -> Dihydroneopterin + Phosphate  (cytosol)
   Genes: WP_076587859.1 or WP_076590070.1 or WP_076590284.1

137. Dihydroneopterin aldolase reversible (DHNPA2r), EC 4.1.2.25
   Dihydroneopterin <-> 6-hydroxymethyl dihydropterin + Glycolaldehyde  (cytosol)
   Genes: WP_076586086.1

138. 6-hydroxymethyl-dihydropterin pyrophosphokinase (HPPK2), EC 2.7.6.3
   6-hydroxymethyl dihydropterin + ATP -> 6-hydroxymethyl-dihydropterin pyrophosphate + AMP + H+  (cytosol)
   Genes: WP_076586088.1 or WP_076586158.1

139. GTP cyclohydrolase II (25drapp) (GTPCII2), EC 3.5.4.25
   GTP + 3 H2O -> 2,5-Diamino-6-(ribosylamino)-4-(3H)-pyrimidinone 5'-phosphate + Formate + 2 H+ + Diphosphate  (cytosol)
   Genes: WP_076589418.1 or WP_076590184.1

140. Diaminohydroxyphosphoribosylaminopryrimidine deaminase (25drapp) (DHPPDA2), EC 3.5.4.26
   2,5-Diamino-6-(ribosylamino)-4-(3H)-pyrimidinone 5'-phosphate + H+ + H2O -> 5-Amino-6-(5'-phosphoribosylamino)uracil + Ammonium  (cytosol)
   Genes: WP_076586464.1 or WP_076586810.1

141. 5-amino-6-(5-phosphoribosylamino)uracil reductase (APRAUR), EC 1.1.1.193
   5-Amino-6-(5'-phosphoribosylamino)uracil + H+ + Nicotinamide adenine dinucleotide phosphate - reduced -> 5-Amino-6-(5'-phosphoribitylamino)uracil + Nicotinamide adenine dinucleotide phosphate  (cytosol)
   Genes: WP_076586464.1 or WP_076586810.1

142. Pyrimidine phosphatase (PMDPHT), EC 3.1.3.-
   5-Amino-6-(5'-phosphoribitylamino)uracil + H2O -> 4-(1-D-Ribitylamino)-5-aminouracil + Phosphate  (cytosol)

143. GTP diphosphokinase (GTPDPK), EC 2.7.6.5
   ATP + GTP -> AMP + Guanosine 3'-diphosphate 5'-triphosphate + H+  (cytosol)
   Genes: WP_076590008.1

144. Guanosine 3'-diphosphate 5'-triphosphate 3'-diphosphatase (GDPTPDP), EC 3.1.7.2
   Guanosine 3'-diphosphate 5'-triphosphate + H2O -> GTP + Diphosphate  (cytosol)
   Genes: WP_076589066.1

145. Guanosine-5'-triphosphate,3'-diphosphate diphosphatase (GTPDPDP), EC 3.6.1.40
   Guanosine 3'-diphosphate 5'-triphosphate + H2O -> H+ + Phosphate + Guanosine 3',5'-bis(diphosphate)  (cytosol)
   Genes: WP_076585846.1 or WP_076590287.1

146. Hydroxymethylpyrimidine kinase (ATP) (HMPK1), EC 2.7.1.49
   4-Amino-5-hydroxymethyl-2-methylpyrimidine + ATP -> 4-Amino-2-methyl-5-phosphomethylpyrimidine + ADP + H+  (cytosol)
   Genes: WP_076586620.1 or WP_076588231.1

147. Isochorismate synthase (ICHORS), EC 5.4.4.2
   Chorismate <-> Isochorismate  (cytosol)
   Genes: WP_076585167.1

148. Lipoyl(octanoyl) transferase (LIPOCT)
   H+ + Octanoyl-ACP (n-C8:0ACP) -> Acyl carrier protein + Octanoate (protein bound)  (cytosol)
   Genes: WP_076586579.1

149. 3-methyl-2-oxobutanoate hydroxymethyltransferase (MOHMT), EC 2.1.2.11
   3-Methyl-2-oxobutanoate + H2O + 5,10-Methylenetetrahydrofolate -> 2-Dehydropantoate + 5,6,7,8-Tetrahydrofolate  (cytosol)
   Genes: WP_076586156.1

150. 2-dehydropantoate 2-reductase (DPR), EC 1.1.1.169
   2-Dehydropantoate + H+ + Nicotinamide adenine dinucleotide phosphate - reduced -> Nicotinamide adenine dinucleotide phosphate + (R)-Pantoate  (cytosol)
   Genes: WP_076590246.1 or WP_083949296.1

151. NAD diphosphatase (NADDP), EC 3.6.1.9
   H2O + Nicotinamide adenine dinucleotide -> AMP + 2 H+ + NMN  (cytosol)
   Genes: WP_076586624.1 or WP_076590605.1

152. Nicotinamide-nucleotide adenylyltransferase (NMNAT), EC 2.7.7.18
   ATP + H+ + NMN -> Nicotinamide adenine dinucleotide + Diphosphate  (cytosol)
   Genes: WP_076589722.1

153. NAD kinase (NADK), EC 2.7.1.23
   ATP + Nicotinamide adenine dinucleotide -> ADP + H+ + Nicotinamide adenine dinucleotide phosphate  (cytosol)
   Genes: WP_076585690.1

154. NAD synthase (nh3) (NADS1), EC 6.3.1.5
   ATP + Deamino-NAD+ + Ammonium -> AMP + H+ + Nicotinamide adenine dinucleotide + Diphosphate  (cytosol)
   Genes: WP_076589723.1

155. Nmn hydrolysis (NMNR), EC 3.1.3.5
   H2O + NMN -> Phosphate + N Ribosylnicotinamide C11H15N2O5  (extracellular space)
   Genes: WP_076589392.1 or WP_076589779.1

156. Nicotinamidase (NNAM), EC 3.5.1.19
   H2O + Nicotinamide -> Nicotinate + Ammonium  (cytosol)
   Genes: WP_076589118.1

157. Nicotinic acid mononucleotide pyrophosphorylase (NAMNPP), EC 6.3.4.21
   ATP + H2O + Nicotinate + 5-Phospho-alpha-D-ribose 1-diphosphate -> ADP + Nicotinate D-ribonucleotide + Phosphate + Diphosphate  (cytosol)
   Genes: WP_076589116.1

158. Octanoate non-lipoylated apo domain ligase (OCTNLL)
   ATP + H+ + Octanoate (n-C8:0) -> AMP + Octanoate (protein bound) + Diphosphate  (cytosol)
   Genes: WP_076586385.1

159. Thiamine kinase (TMK), EC 2.7.1.89
   ATP + Thiamin -> ADP + H+ + Thiamin monophosphate  (cytosol)
   Genes: WP_076584992.1

160. Tyrosine lyase (TYRL), EC 4.1.99.19
   S-Adenosyl-L-methionine + Nicotinamide adenine dinucleotide phosphate - reduced + L-Tyrosine -> P-Cresol + 5'-Deoxyadenosine + Dehydroglycine + H+ + L-Methionine + Nicotinamide adenine dinucleotide phosphate  (cytosol)
   Genes: WP_076590210.1

Genes: WP_076589286.1, WP_076589287.1, WP_076590041.1, WP_076590043.1, WP_076590050.1, WP_076585222.1, WP_076585224.1, WP_076589419.1, WP_076589844.1, WP_076586573.1, WP_076588861.1, WP_076590231.1, WP_076588914.1, WP_076590206.1, WP_076586464.1, WP_076586810.1, WP_076584929.1, WP_076589983.1, WP_076588618.1, WP_076587042.1, WP_076587344.1, WP_076587554.1, WP_076590647.1, WP_076587380.1, WP_076587588.1, WP_076590447.1, WP_076590244.1, WP_076590698.1, WP_076586468.1, WP_076589418.1, WP_076589753.1, WP_076586060.1, WP_076585471.1, WP_076588915.1, WP_076585161.1, WP_076587131.1, WP_076586086.1, WP_076586235.1, WP_076585600.1, WP_076585304.1, WP_076590092.1, WP_076587859.1, WP_076590070.1, WP_076590284.1, WP_076586355.1, WP_076586117.1, WP_076590246.1, WP_083949296.1, WP_076586495.1, WP_076585602.1, WP_076586755.1, WP_076587227.1, WP_076590662.1, WP_076585065.1, WP_076590293.1, WP_076589779.1, WP_076589918.1, WP_076590138.1, WP_076586649.1, WP_076590088.1, WP_076586875.1, WP_076586209.1, WP_076589066.1, WP_076590008.1, WP_076589538.1, WP_076587552.1, WP_076586162.1, WP_076586659.1, WP_076590272.1, WP_076590689.1, WP_076588619.1, WP_076590184.1, WP_076585846.1, WP_076590287.1, WP_076590646.1, WP_076588304.1, WP_076589645.1, WP_076590677.1, WP_076586620.1, WP_076588231.1, WP_076586088.1, WP_076586158.1, WP_076585934.1, WP_076585936.1, WP_076590675.1, WP_076585932.1, WP_076585167.1, WP_076586579.1, WP_076586577.1, WP_076585805.1, WP_076588421.1, WP_076585643.1, WP_076586129.1, WP_076586096.1, WP_076586094.1, WP_076587377.1, WP_076586156.1, WP_076587382.1, WP_076587375.1, WP_076585813.1, WP_076588617.1, WP_076586624.1, WP_076590605.1, WP_076585690.1, WP_076589723.1, WP_076589116.1, WP_076589722.1, WP_076589392.1, WP_076589118.1, WP_076586127.1, WP_076589361.1, WP_076586050.1, WP_076586385.1, WP_076584915.1, WP_076590292.1, WP_076590233.1, WP_076585165.1, WP_076586154.1, WP_076588155.1, WP_076586068.1, WP_076590001.1, WP_076585481.1, WP_076588910.1, WP_076590238.1, WP_076589035.1, WP_076587550.1, WP_076590511.1, WP_076589030.1, WP_076587118.1, WP_076590157.1, WP_076586470.1, WP_076586466.1, WP_076587744.1, WP_076590139.1, WP_076585163.1, WP_076589798.1, WP_076585963.1, WP_076585159.1, WP_076586474.1, WP_076585592.1, WP_076586395.1, WP_076590208.1, WP_076590210.1, WP_076590211.1, WP_076590209.1, WP_076584992.1, WP_076590207.1, WP_076586491.1, WP_076590679.1, WP_076590678.1, WP_076590606.1